Hormone signaling - Delphinapterus leucas (beluga whale)
KEGG pathway dle04081
Organism: Delphinapterus leucas (beluga whale) (Eukaryotes > Animals > Mammals > Artiodactyla)
Derived from the reference map by orthology, which does not show that the pathway is active here.
Class: Environmental Information Processing > Signaling molecules and interaction

## Interactions and regulation (reference wiring, genes placed by orthology)
- TRH activates TRHR/111179691 [TRHR].
- TRHR/111179691 [TRHR] activates GNAQ group (GNAQ, GNA11, GNA14, GNA15, GNB1, GNB2, GNB3, GNB4, GNB5, GNG2, GNG3, GNG4, GNG5, GNG7, GNG8, GNG10, GNG11, GNG14, GNG12, GNG13, GNGT1, GNGT2, 111176690 [GNB3]).
- GNAQ group activates PLCB4 group (PLCB4, PLCB1, PLCB2, PLCB3).
- NPPA activates NPR1 and NPR3.
- NPR1 activates 3',5'-Cyclic GMP.
- 3',5'-Cyclic GMP activates PRKG1/PRKG2.
- NPR3 activates GNAI1 group (GNAI1, GNAI2, GNAI3, GNAO1, GNB1, GNB2, GNB3, GNB4, GNB5, GNG2, GNG3, GNG4, GNG5, GNG7, GNG8, GNG10, GNG11, GNG14, GNG12, GNG13, GNGT1, GNGT2, 111176690 [GNB3]).
- GNAI1 group inhibits ADCY1 group (ADCY1, ADCY2, ADCY3, ADCY4, ADCY5, ADCY6, ADCY7, ADCY8, ADCY9).
- ADCY1 group activates 3',5'-Cyclic AMP.
- 3',5'-Cyclic AMP activates PRKACA/PRKACB.
- Urodilatin activates NPR3 and NPR1.
- GHRH activates GHRHR.
- GHRHR activates GNAS group (GNAS, GNB1, GNB2, GNB3, GNB4, GNB5, GNG2, GNG3, GNG4, GNG5, GNG7, GNG8, GNG10, GNG11, GNG14, GNG12, GNG13, GNGT1, GNGT2, 111186746 [GNAS], 111176690 [GNB3]).
- GNAS group activates ADCY1 group.
- SST activates SSTR1 group (SSTR1, SSTR2, SSTR3, SSTR4, SSTR5).
- SSTR1 group activates GNAI1 group.
- GNRH2P/GNRH1 activates GNRHR.
- GNRHR activates GNAQ group and GNAS group.
- CRH group (CRH, UCN, UCN3, UCN2) activates CRHR1/CRHR2.
- CRHR1/CRHR2 activates GNAQ group, GNAI1 group and GNAS group.
- NPPB activates NPR1 and NPR3.
- NPPC activates NPR2 and NPR3.
- NPR2 activates 3',5'-Cyclic GMP.
- L-Noradrenaline/L-Adrenaline activates ADRA1A/UBLCP1/ADRA1D, ADRA2A/ADRA2B/ADRA2C and ADRB1/ADRB2/ADRB3.
- ADRB1/ADRB2/ADRB3 activates GNAS group and GNAI1 group.
- ADRA2A/ADRA2B/ADRA2C activates GNAI1 group.
- ADRA1A/UBLCP1/ADRA1D activates GNAQ group.
- HCRT activates HCRTR1/HCRTR2.
- HCRTR1/HCRTR2 activates GNAQ group and GNAS group.
- PRLH activates PRLHR.
- PRLHR activates GNAQ group and GNAI1 group.
- AGT activates AGTR1 and AGTR2.
- AGTR2 activates GNAI1 group.
- GNAI1 group activates NOS1.
- AGTR1 activates GNAQ group.
- HAMP inhibits SLC40A1.
- Dopamine activates DRD1, DRD2/DRD3/DRD4 and the complex of DRD1 + DRD2.
- DRD2/DRD3/DRD4 activates GNAI1 group.
- DRD1 activates GNAS group.
- DRD1 activates GNAQ group.
- DRD1 binds DRD2.
- PMCH activates MCHR1/MCHR2.
- MCHR1/MCHR2 activates GNAQ group and GNAI1 group.
- AVP activates AVPR1A/AVPR1B and AVPR2.
- AVPR2 activates GNAQ group.
- AVPR1A/AVPR1B activates GNAS group.
- IGF1/IGF2 activates IGF1R.
- IGF1R activates IRS1 group (IRS1, IRS2, IRS4, 111181964 [IRS3]).
- IRS1 group activates PIK3CA group (PIK3CA, PIK3CB, PIK3CD, PIK3R2, PIK3R3, PIK3R1).
- INS activates INSR.
- INSR activates IRS1 group.
- GCG activates GCGR.
- GCGR activates GNAS group and GNAQ group.
- PENK/PDYN activates OPRD1 group (OPRD1, OPRK1, OPRM1, OPRL1).
- OPRD1 group activates GNAQ group and GNAI1 group.
- TSHB/CGA activates TSHR.
- TSHR activates GNAS group and GNAQ group.
- 111182618 [GH] activates GHR.
- GHR activates JAK2.
- JAK2 activates STAT5A/STAT5B.
- beta-Endorphin activates OPRD1 group.
- EPO activates EPOR/111166139 [EPOR].
- EPOR/111166139 [EPOR] activates JAK2.
- GHRL activates GHSR.
- GHSR activates GNAS group and GNAQ group.
- CALCR group (CALCR, RAMP1, RAMP2, RAMP3) activates GNAS group.
- FSHB/CGA/111179753 [FSHB] activates FSHR.
- FSHR activates GNAS group.
- 3',5'-Cyclic AMP activates RAPGEF3/RAPGEF4.
- LHB/CGA activates LHCGR.
- LHCGR activates GNAS group and GNAQ group.
- alpha-Melanotropin/beta-Melanotropin/gamma-Melanotropin activates MC2R/MC3R/MC4R.
- MC2R/MC3R/MC4R activates GNAS group, GNAI1 group and GNAQ group.
- Corticotropin activates MC2R/MC3R/MC4R.
- GAST activates CCKBR.
- CCKBR activates GNAQ group and GNA12 group (GNA12, GNA13, GNB1, GNB2, GNB3, GNB4, GNB5, GNG2, GNG3, GNG4, GNG5, GNG7, GNG8, GNG10, GNG11, GNG14, GNG12, GNG13, GNGT1, GNGT2, 111176690 [GNB3]).
- GNA12 group activates RHOA.
- GUCA2B/GUCA2A activates GUCY2C.
- GUCY2C activates 3',5'-Cyclic GMP.
- CCK activates CCKAR/CCKBR.
- CCKAR/CCKBR activates GNAQ group and GNA12 group.
- GIP activates GIPR.
- GIPR activates GNAS group.
- PRL activates PRLR.
- PRLR activates JAK2.
- JAK2 activates STAT3/STAT5A/STAT5B.
- Triiodothyronine activates THRA/THRB.
- VIP activates VIPR1/VIPR2.
- VIPR1/VIPR2 activates GNAS group, GNAI1 group and GNAQ group.
- Glucagon-like peptide 1 activates GLP1R.
- GLP1R activates GNAS group and GNAQ group.
- CALCB group (CALCB, 111165269 [CALC], 111165271 [CALC], 111165279 [CALC]) activates CALCR.
- CALCR activates GNAS group, GNAI1 group and GNAQ group.
- Triiodothyronine activates ITGAV/ITGB3.
- ITGAV/ITGB3 activates PLCB4 group and SRC.
- Thyroxine activates ITGAV/ITGB3.
- Calcitonin gene-related peptide 1/Calcitonin gene-related peptide 2 activates CALCR.
- 111178937 [MLN] activates MLNR.
- AMH activates AMHR2.
- AMHR2 activates SMAD1/SMAD5/SMAD9.
- AMHR2 binds ACVR1/BMPR1A/BMPR1B.
- SMAD1/SMAD5/SMAD9 activates SMAD4.
- Estradiol-17beta activates ESR1/ESR2 and GPER1.
- GPER1 activates GNAS group.
- ESR1/ESR2 activates SRC.
- SRC activates PIK3CA group.
- PTH activates PTH1R.
- PTH1R activates GNAQ group and GNAS group.
- PTHLH activates PTH1R.
- ADIPOQ activates ADIPOR1/ADIPOR2.
- ADIPOR1/ADIPOR2 activates APPL1.
- APPL1 activates STK11.
- LEP activates LEPR.
- LEPR activates JAK2.
- THPO activates MPL.
- MPL activates JAK2.

## Genes
- PIK3CA (111173839): phosphatidylinositol 4,5-bisphosphate 3-kinase catalytic subunit alpha isoform [K00922; EC 2.7.1.153]
- PIK3CB (111179235): phosphatidylinositol 4,5-bisphosphate 3-kinase catalytic subunit beta isoform isoform X1 [K00922; EC 2.7.1.153]
- PIK3CD (111187262): phosphatidylinositol 4,5-bisphosphate 3-kinase catalytic subunit delta isoform [K00922; EC 2.7.1.153]
- DIO1 (111175838): type I iodothyronine deiodinase isoform X1 [K01562; EC 1.21.99.4]
- PIK3R2 (111166652): phosphatidylinositol 3-kinase regulatory subunit beta [K02649]
- PIK3R3 (111175760): phosphatidylinositol 3-kinase regulatory subunit gamma isoform X1 [K02649]
- PIK3R1 (111185984): phosphatidylinositol 3-kinase regulatory subunit alpha isoform X1 [K02649]
- ADRA1A (111185411): alpha-1A adrenergic receptor isoform X1 [K04135]
- UBLCP1 (111170633): alpha-1B adrenergic receptor [K04136]
- ADRA1D (111184409): alpha-1D adrenergic receptor isoform X1 [K04137]
- ADRA2A (111172309): alpha-2A adrenergic receptor [K04138]
- ADRA2B (111187466): alpha-2B adrenergic receptor [K04139]
- ADRA2C (111164863): alpha-2C adrenergic receptor [K04140]
- ADRB1 (111172295): beta-1 adrenergic receptor [K04141]
- ADRB2 (111183067): beta-2 adrenergic receptor isoform X1 [K04142]
- ADRB3 (111173588): LOW QUALITY PROTEIN: beta-3 adrenergic receptor [K04143]
- DRD1 (111185456): D(1A) dopamine receptor [K04144]
- DRD2 (111166890): D(2) dopamine receptor [K04145]
- DRD3 (111175367): D(3) dopamine receptor isoform X1 [K04146]
- DRD4 (111170290): D(4) dopamine receptor [K04147]
- AGTR1 (111179290): type-1 angiotensin II receptor [K04166]
- AGTR2 (111169060): type-2 angiotensin II receptor [K04167]
- CCKAR (111171550): cholecystokinin receptor type A [K04194]
- CCKBR (111169226): gastrin/cholecystokinin type B receptor [K04195]
- MC2R (111163031): adrenocorticotropic hormone receptor [K04200]
- MC3R (111186732): melanocortin receptor 3 [K04201]
- MC4R (111180149): melanocortin receptor 4 [K04202]
- OPRD1 (111163410): delta-type opioid receptor [K04213]
- OPRK1 (111165850): kappa-type opioid receptor isoform X1 [K04214]
- OPRM1 (111167237): mu-type opioid receptor isoform X1 [K04215]
- OPRL1 (111186771): nociceptin receptor isoform X1 [K04216]
- SSTR1 (111173215): somatostatin receptor type 1 [K04217]
- SSTR2 (111182885): somatostatin receptor type 2 [K04218]
- SSTR3 (111186443): somatostatin receptor type 3 [K04219]
- SSTR4 (111185282): LOW QUALITY PROTEIN: somatostatin receptor type 4 [K04220]
- SSTR5 (111185004): somatostatin receptor type 5 [K04221]
- AVPR1A (111173653): vasopressin V1a receptor [K04226]
- AVPR1B (111184623): vasopressin V1b receptor [K04227]
- AVPR2 (111170616): vasopressin V2 receptor [K04228]
- HCRTR1 (111175497): orexin receptor type 1 [K04238]
- HCRTR2 (111178598): orexin receptor type 2 isoform X1 [K04239]
- GPER1 (111169364): G-protein coupled estrogen receptor 1 [K04246]
- FSHR (111174778): follicle-stimulating hormone receptor isoform X1 [K04247]
- LHCGR (111174777): lutropin-choriogonadotropic hormone receptor isoform X1 [K04248]
- TSHR (111175908): thyrotropin receptor [K04249]
- GNRHR (111168121): gonadotropin-releasing hormone receptor [K04280]
- 111179691: LOW QUALITY PROTEIN: uncharacterized protein LOC111179691 [K04282]
- TRHR (111180333): thyrotropin-releasing hormone receptor [K04282]
- GHSR (111173956): growth hormone secretagogue receptor type 1 [K04284]
- PRLHR (111172601): prolactin-releasing peptide receptor [K04314]
- MCHR1 (111186191): melanin-concentrating hormone receptor 1 [K04320]
- PRKACA (111166674): cAMP-dependent protein kinase catalytic subunit alpha [K04345; EC 2.7.11.11]
- PRKACB (111178380): cAMP-dependent protein kinase catalytic subunit beta isoform X1 [K04345; EC 2.7.11.11]
- GNA12 (111169388): guanine nucleotide-binding protein subunit alpha-12 isoform X2 [K04346]
- GNG14 (111166783): LOW QUALITY PROTEIN: putative guanine nucleotide-binding protein G(I)/G(S)/G(O) subunit gamma-14 [K04347]
- GNG12 (111178437): guanine nucleotide-binding protein G(I)/G(S)/G(O) subunit gamma-12 [K04347]
- RAPGEF4 (111172871): rap guanine nucleotide exchange factor 4 isoform X1 [K04351]
- JAK2 (111174651): tyrosine-protein kinase JAK2 [K04447; EC 2.7.10.2]
- SMAD4 (111180252): mothers against decapentaplegic homolog 4 [K04501]
- RHOA (111174398): transforming protein RhoA [K04513]
- INS (111183606): insulin isoform X1 [K04526]
- INSR (111165931): insulin receptor [K04527; EC 2.7.10.1]
- GNAO1 (111165310): guanine nucleotide-binding protein G(o) subunit alpha isoform X1 [K04534]
- GNB1 (111187055): guanine nucleotide-binding protein G(I)/G(S)/G(T) subunit beta-1 [K04536]
- GNB2 (111181977): guanine nucleotide-binding protein G(I)/G(S)/G(T) subunit beta-2 [K04537]
- GNB4 (111173828): guanine nucleotide-binding protein subunit beta-4 isoform X1 [K04538]
- GNB5 (111177624): guanine nucleotide-binding protein subunit beta-5 isoform X1 [K04539]
- GNG3 (111183856): guanine nucleotide-binding protein G(I)/G(S)/G(O) subunit gamma-3 [K04540]
- GNG4 (111163963): guanine nucleotide-binding protein G(I)/G(S)/G(O) subunit gamma-4 [K04541]
- GNG5 (111178375): guanine nucleotide-binding protein G(I)/G(S)/G(O) subunit gamma-5 [K04542]
- GNG7 (111170918): guanine nucleotide-binding protein G(I)/G(S)/G(O) subunit gamma-7 [K04543]
- GNG8 (111180709): guanine nucleotide-binding protein G(I)/G(S)/G(O) subunit gamma-8 [K04544]
- GNG10 (111177332): guanine nucleotide-binding protein G(I)/G(S)/G(O) subunit gamma-10 [K04545]
- GNG11 (111181049): guanine nucleotide-binding protein G(I)/G(S)/G(O) subunit gamma-11 [K04546]
- GNG13 (111185128): guanine nucleotide-binding protein G(I)/G(S)/G(O) subunit gamma-13 [K04547]
- GNGT1 (111183022): guanine nucleotide-binding protein G(T) subunit gamma-T1 [K04548]
- GNGT2 (111166309): guanine nucleotide-binding protein G(I)/G(S)/G(O) subunit gamma-T2 [K04549]
- CALCR (111181023): calcitonin receptor isoform X1 [K04576]
- CRHR1 (111182580): corticotropin-releasing factor receptor 1 isoform X1 [K04578]
- CRHR2 (111180010): corticotropin-releasing factor receptor 2 isoform X1 [K04579]
- GIPR (111180730): gastric inhibitory polypeptide receptor isoform X1 [K04580]
- GLP1R (111178772): glucagon-like peptide 1 receptor [K04581]
- GCGR (111182698): glucagon receptor isoform X1 [K04583]
- GHRHR (111182899): growth hormone-releasing hormone receptor isoform X1 [K04584]
- PTH1R (111174458): parathyroid hormone/parathyroid hormone-related peptide receptor isoform X1 [K04585]
- VIPR1 (111164295): vasoactive intestinal polypeptide receptor 1 isoform X1 [K04589]
- VIPR2 (111176128): vasoactive intestinal polypeptide receptor 2 isoform X1 [K04590]
- GNAI1 (111164599): guanine nucleotide-binding protein G(i) subunit alpha-1 [K04630]
- GNAI2 (111174368): guanine nucleotide-binding protein G(i) subunit alpha-2 [K04630]
- GNAI3 (111180070): guanine nucleotide-binding protein G(i) subunit alpha [K04630]
- GNAS (111186741): guanine nucleotide-binding protein G(s) subunit alpha isoforms XLas isoform X1 [K04632]
- 111186746: neuroendocrine secretory protein 55 [K04632]
- GNAQ (111174571): guanine nucleotide-binding protein G(q) subunit alpha [K04634]
- GNA11 (111166066): guanine nucleotide-binding protein subunit alpha-11 [K04635]
- GNA14 (111174572): guanine nucleotide-binding protein subunit alpha-14 [K04636]
- GNA15 (111166107): guanine nucleotide-binding protein subunit alpha-15 isoform X1 [K04637]
- GNA13 (111182908): guanine nucleotide-binding protein subunit alpha-13 [K04639]
- AMH (111166181): anti-mullerian hormone [K04665]
- AMHR2 (111173941): anti-Muellerian hormone type-2 receptor isoform X1 [K04672; EC 2.7.11.30]
- BMPR1A (111168773): bone morphogenetic protein receptor type-1A [K04673; EC 2.7.11.30]
- ACVR1 (111172774): activin receptor type-1 [K04675; EC 2.7.11.30]
- SMAD1 (111187699): mothers against decapentaplegic homolog 1 [K04676]
- STAT3 (111166491): signal transducer and activator of transcription 3 isoform X1 [K04692]
- MCHR2 (111164009): LOW QUALITY PROTEIN: melanin-concentrating hormone receptor 2 [K05054]
- LEPR (111178451): leptin receptor isoform X1 [K05062]
- EPOR (111165942): erythropoietin receptor [K05079]
- 111166139: erythropoietin receptor [K05079]
- GHR (111187036): growth hormone receptor isoform X1 [K05080]
- PRLR (111187584): prolactin receptor isoform X1 [K05081]
- MPL (111175412): thrombopoietin receptor [K05082]
- IGF1R (111187347): insulin-like growth factor 1 receptor isoform X1 [K05087; EC 2.7.10.1]
- CCK (111169450): cholecystokinin [K05226]
- POMC (111174766): pro-opiomelanocortin [K05228]
- PMCH (111187893): pro-melanin-concentrating hormone [K05229]
- SST (111175533): somatostatin [K05237]
- AVP (111184443): arginine vasopressin [K05242]
- OXT (111184442): oxytocin-neurophysin 1 [K05243]
- HCRT (111166459): hypocretin (orexin) neuropeptide [K05246]
- 111179753: follitropin subunit beta [K05250]
- FSHB (111179817): follitropin subunit beta [K05250]
- TSHB (111179992): thyrotropin subunit beta isoform X1 [K05251]
- GNRH2P (111184324): gonadotropin-releasing hormone [K05252]
- GNRH1 (111185422): gonadotropin-releasing hormone [K05252]
- TRH (111168957): thyrotropin-releasing hormone [K05253]
- GHRL (111169974): ghrelin [K05254]
- CRH (111185582): corticoliberin [K05256]
- UCN3 (111170133): urocortin 2/3 [K05257]
- UCN2 (111174144): urocortin 2/3 [K05257]
- GIP (111166287): gastric inhibitory polypeptide [K05258]
- GCG (111172952): glucagon [K05259]
- GHRH (111184451): growth hormone-releasing hormone [K05260]
- PTH (111165270): parathyroid hormone [K05261]
- VIP (111169030): vasoactive intestinal peptide [K05264]
- 111178937: LOW QUALITY PROTEIN: promotilin-like [K05265]
- MLNR (111175079): LOW QUALITY PROTEIN: motilin receptor [K05266]
- PRLH (111172113): prolactin-releasing peptide [K05269]
- LEP (111182801): leptin isoform X1 [K05424]
- EPO (111182312): erythropoietin [K05437]
- 111182618: growth hormone [K05438]
- PRL (111181274): prolactin isoform X1 [K05439]
- IGF1 (111187819): insulin-like growth factor I isoform X1 [K05459]
- THRA (111166480): thyroid hormone receptor alpha [K05547]
- SRC (111184199): proto-oncogene tyrosine-protein kinase Src isoform X1 [K05704; EC 2.7.10.2]
- PLCB4 (111165617): 1-phosphatidylinositol 4,5-bisphosphate phosphodiesterase beta-4 isoform X1 [K05858; EC 3.1.4.11]
- PLCB1 (111165653): 1-phosphatidylinositol 4,5-bisphosphate phosphodiesterase beta-1 isoform X1 [K05858; EC 3.1.4.11]
- PLCB2 (111181753): 1-phosphatidylinositol 4,5-bisphosphate phosphodiesterase beta-2 isoform X1 [K05858; EC 3.1.4.11]
- PLCB3 (111183812): 1-phosphatidylinositol 4,5-bisphosphate phosphodiesterase beta-3 [K05858; EC 3.1.4.11]
- ITGAV (111171639): integrin alpha-V isoform X1 [K06487]
- ITGB3 (111182589): integrin beta-3 isoform X1 [K06493]
- THPO (111173147): thrombopoietin isoform X1 [K06854]
- IRS2 (111176387): insulin receptor substrate 2 [K07187]
- ADIPOQ (111175546): adiponectin [K07296]
- ADIPOR1 (111168329): adiponectin receptor protein 1 [K07297]
- ADIPOR2 (111176597): adiponectin receptor protein 2 isoform X1 [K07297]
- STK11 (111170524): serine/threonine-protein kinase STK11 isoform X1 [K07298; EC 2.7.11.1]
- PRKG1 (111172539): cGMP-dependent protein kinase 1 isoform X1 [K07376; EC 2.7.11.12]
- 111176690: guanine nucleotide-binding protein G(I)/G(S)/G(T) subunit beta-3 isoform X1 [K07825]
- GNB3 (111176694): guanine nucleotide-binding protein G(I)/G(S)/G(T) subunit beta-3 isoform X1 [K07825]
- GNG2 (111173161): guanine nucleotide-binding protein G(I)/G(S)/G(O) subunit gamma-2 [K07826]
- RAPGEF3 (111174075): rap guanine nucleotide exchange factor 3 isoform X3 [K08014]
- ADCY1 (111184534): adenylate cyclase type 1 [K08041; EC 4.6.1.1]
- ADCY2 (111178556): adenylate cyclase type 2 isoform X1 [K08042; EC 4.6.1.1]
- ADCY3 (111175000): adenylate cyclase type 3 isoform X1 [K08043; EC 4.6.1.1]
- ADCY4 (111164225): adenylate cyclase type 4 isoform X1 [K08044; EC 4.6.1.1]
- ADCY5 (111171650): adenylate cyclase type 5 [K08045; EC 4.6.1.1]
- ADCY6 (111174035): adenylate cyclase type 6 isoform X1 [K08046; EC 4.6.1.1]
- ADCY7 (111164991): adenylate cyclase type 7 isoform X1 [K08047; EC 4.6.1.1]
- ADCY8 (111164400): adenylate cyclase type 8 isoform X1 [K08048; EC 4.6.1.1]
- ADCY9 (111185250): adenylate cyclase type 9 [K08049; EC 4.6.1.1]
- SLC16A10 (111164677): monocarboxylate transporter 10 [K08187]
- SLC16A2 (111178293): monocarboxylate transporter 8 isoform X1 [K08231]
- THRB (111164774): thyroid hormone receptor beta isoform X1 [K08362]
- RAMP1 (111171974): receptor activity-modifying protein 1 [K08447]
- RAMP2 (111166312): receptor activity-modifying protein 2 [K08448]
- RAMP3 (111184532): receptor activity-modifying protein 3 [K08449]
- LHB (111180637): lutropin subunit beta [K08521]
- CGA (111168620): glycoprotein hormones alpha chain [K08522]
- ESR1 (111167007): estrogen receptor [K08550]
- ESR2 (111173076): estrogen receptor beta [K08551]
- APPL1 (111174255): DCC-interacting protein 13-alpha isoform X1 [K08733]
- SLCO1C1 (111176827): solute carrier organic anion transporter family member 1C1 isoform X1 [K08747]
- AGT (111163985): angiotensinogen [K09821]
- STAT5A (111166337): signal transducer and activator of transcription 5A isoform X1 [K11223]
- STAT5B (111166483): signal transducer and activator of transcription 5B isoform X1 [K11224]
- GUCY2C (111176790): heat-stable enterotoxin receptor isoform X1 [K12320; EC 4.6.1.2]
- NPR1 (111167040): atrial natriuretic peptide receptor 1 isoform X1 [K12323; EC 4.6.1.2]
- NPR2 (111187995): atrial natriuretic peptide receptor 2 isoform X1 [K12324; EC 4.6.1.2]
- NPR3 (111187776): atrial natriuretic peptide clearance receptor [K12325]
- CALCB (111165254): calcitonin isoform X1 [K12332]
- 111165269: calcitonin gene-related peptide 1-like isoform X1 [K12332]
- 111165271: calcitonin receptor-stimulating peptide 1-like [K12332]
- 111165279: calcitonin receptor-stimulating peptide 2-like [K12332]
- NPPA (111187199): natriuretic peptides A [K12334]
- NPPB (111187260): natriuretic peptide B [K12335]
- NPPC (111172108): natriuretic peptide C [K12336]
- NOS1 (111186931): nitric oxide synthase, brain isoform X1 [K13240; EC 1.14.13.39]
- BMPR1B (111179080): bone morphogenetic protein receptor type-1B isoform X1 [K13578; EC 2.7.11.30]
- GAST (111166361): gastrin [K13768]
- IGF2 (111183604): insulin-like growth factor II isoform X1 [K13769]
- SLC40A1 (111171649): solute carrier family 40 member 1 [K14685]
- HEPHL1 (111167958): LOW QUALITY PROTEIN: hephaestin-like protein 1 [K14735; EC 1.16.3.1]
- HEPH (111169706): hephaestin isoform X1 [K14735; EC 1.16.3.1]
- PDYN (111184364): proenkephalin-B [K15840]
- IRS1 (111171885): insulin receptor substrate 1 [K16172]
- SMAD5 (111182474): mothers against decapentaplegic homolog 5 [K16790]
- SMAD9 (111175245): mothers against decapentaplegic homolog 9 [K16791]
- 111181964: insulin receptor substrate 3 [K17445]
- IRS4 (111165800): insulin receptor substrate 4 isoform X1 [K17446]
- DIO2 (111176195): type II iodothyronine deiodinase [K17904; EC 1.21.99.4]
- PENK (111165825): proenkephalin-A [K18832]
- PRKG2 (111187663): cGMP-dependent protein kinase 2 isoform X1 [K19477; EC 2.7.11.12]
- PTHLH (111176875): parathyroid hormone-related protein [K22608]
- HAMP (111181219): hepcidin [K23106]
- UCN (111174961): urocortin [K23142]
- GUCA2B (111175404): guanylate cyclase activator 2 [K25556]
- GUCA2A (111175405): guanylate cyclase activator 2 [K25556]
